Methylglyoxal Metabolism in Chryseobacterium gregarium DSM 19109
Subsystem of EMBL GEMs Chryseobacterium gregarium DSM 19109, a genome-scale metabolic model of Chryseobacterium gregarium DSM 19109. It holds 5 reactions and 8 genes.
The model file names no subsystems; reactions are grouped by the subsystem or pathway that their identifiers have in BiGG, VMH, KEGG or MetaCyc, so a group may be only a fragment of its pathway.

- Dihydroxyacetone phosphate → Methylglyoxal + Phosphate in the cytosol. Methylglyoxal synthase (EC 4.2.3.3), spontaneous (no gene).
- H+ + Methylglyoxal + NADPH → Acetol + NADP+ in the cytosol. Aldose reductase (methylglyoxal) (EC 1.1.1.-), encoded by WP_027388568.1 or WP_027388591.1.
- H+ + Methylglyoxal + NADPH → L-Lactaldehyde + NADP+ in the cytosol. L-Lactaldehyde:NADP+ 1-oxidoreductase (EC 1.2.1.49), encoded by WP_027385773.1.
- Reduced glutathione + Methylglyoxal → (R)-S-Lactoylglutathione in the cytosol. Lactoylglutathione lyase (EC 4.4.1.5), encoded by WP_027385901.1 or WP_027387823.1 or WP_034762405.1.
- H2O + (R)-S-Lactoylglutathione → Reduced glutathione + H+ + D-Lactate in the cytosol. Hydroxyacylglutathione hydrolase (EC 3.1.2.6), encoded by WP_027387880.1 or WP_027388335.1.

Genes: WP_027388568.1, WP_027388591.1, WP_027387880.1, WP_027388335.1, WP_027385773.1, WP_027385901.1, WP_027387823.1, WP_034762405.1